A KEGG organism pathway
Organism: Gluconobacter thailandicus (Prokaryotes > Bacteria > Alphaproteobacteria > Gluconobacter)
Projected from a reference pathway through KEGG orthologs, so not all of it need apply to this organism.

Reactions
15-cis-Phytoene => all-trans-Phytofluene. 15-cis-Phytoene + Acceptor <=> all-trans-Phytofluene + Reduced acceptor (R09692, EC 1.3.99.28, 1.3.99.29, 1.3.99.31). Catalysed by phytoene desaturase: crtI (FXF46_11905), crtI (FXF46_15795).
all-trans-Phytofluene => all-trans-zeta-Carotene. all-trans-Phytofluene + Acceptor <=> all-trans-zeta-Carotene + Reduced acceptor (R04787, EC 1.3.99.28, 1.3.99.29, 1.3.99.31). Catalysed by phytoene desaturase: crtI.
all-trans-zeta-Carotene => all-trans-Neurosporene. all-trans-zeta-Carotene + Reduced acceptor + Oxygen <=> all-trans-Neurosporene + 2 H2O + Acceptor (R04798, EC 1.3.99.26, 1.3.99.28, 1.3.99.31). Catalysed by phytoene desaturase: crtI.
all-trans-Neurosporene => Lycopene. all-trans-Neurosporene + Reduced acceptor + Oxygen <=> Lycopene + Acceptor + 2 H2O (R04800, EC 1.3.99.26, 1.3.99.31). Catalysed by phytoene desaturase: crtI.
4,4'-Diaponeurosporen-4-al => 4,4'-Diaponeurosporenic acid. 4,4'-Diaponeurosporen-4-al + Reduced acceptor + Oxygen <=> 4,4'-Diaponeurosporenic acid + Acceptor + H2O (R09728, EC 1.2.99.-). Catalysed by diapolycopene oxygenase: crtI (FXF46_11910), crtI (FXF46_15790).
4,4'-Diaponeurosporene => 4,4'-Diaponeurosporenic acid. 4,4'-Diaponeurosporene + 3 Reduced acceptor + 3 Oxygen <=> 4,4'-Diaponeurosporenic acid + 3 Acceptor + 4 H2O (R07654). Catalysed by diapolycopene oxygenase: crtI.
4,4'-Diapolycopene => 4,4'-Diapolycopenedial. 4,4'-Diapolycopene + 4 Reduced acceptor + 4 Oxygen <=> 4,4'-Diapolycopenedial + 4 Acceptor + 6 H2O (R09671, EC 1.14.99.44). Catalysed by diapolycopene oxygenase: crtI.

The pathway described above: Carotenoid biosynthesis - Gluconobacter thailandicus
KEGG pathway gti00906
Class: Metabolism > Metabolism of terpenoids and polyketides
